Clusters of the STRING functional association network
Organism: Besnoitia besnoiti

Structural constituent of ribosome: BESB_086400, BESB_021290, BESB_020800, BESB_086430, BESB_086520, BESB_082770, BESB_042060, BESB_082880, BESB_086340, BESB_030300, BESB_012560, BESB_023830, BESB_014270, BESB_078610, BESB_027880, BESB_020720, BESB_022580, BESB_082530, BESB_028570, BESB_022590, BESB_029270, BESB_069510, BESB_069020, BESB_015190, BESB_012540, BESB_013120, BESB_013820, BESB_067470, BESB_068070, BESB_084010, BESB_055560, BESB_063010, BESB_065640, BESB_067690, BESB_038760, BESB_074520, BESB_074920, BESB_059630, BESB_061230, BESB_047760, BESB_054620, BESB_060340, BESB_049860, BESB_000570, BESB_051940, BESB_046030, BESB_039620, BESB_040320, BESB_046680, BESB_044890, BESB_011170, BESB_006730
Structural constituent of ribosome: BESB_086400, BESB_021290, BESB_020800, BESB_086430, BESB_086520, BESB_082770, BESB_042060, BESB_082880, BESB_086340, BESB_030300, BESB_012560, BESB_023830, BESB_014270, BESB_078610, BESB_027880, BESB_020720, BESB_022580, BESB_082530, BESB_028570, BESB_022590, BESB_029270, BESB_069510, BESB_015190, BESB_012540, BESB_013120, BESB_013820, BESB_067470, BESB_068070, BESB_055560, BESB_063010, BESB_065640, BESB_067690, BESB_038760, BESB_074520, BESB_074920, BESB_059630, BESB_061230, BESB_047760, BESB_054620, BESB_049860, BESB_000570, BESB_046030, BESB_039620, BESB_040320, BESB_046680, BESB_044890, BESB_011170
Structural constituent of ribosome: BESB_020800, BESB_086430, BESB_086520, BESB_082770, BESB_042060, BESB_086340, BESB_030300, BESB_012560, BESB_023830, BESB_014270, BESB_078610, BESB_027880, BESB_020720, BESB_022580, BESB_082530, BESB_022590, BESB_029270, BESB_069510, BESB_012540, BESB_013120, BESB_013820, BESB_067470, BESB_068070, BESB_055560, BESB_063010, BESB_065640, BESB_067690, BESB_038760, BESB_074520, BESB_074920, BESB_059630, BESB_061230, BESB_047760, BESB_054620, BESB_049860, BESB_000570, BESB_046030, BESB_039620, BESB_040320, BESB_046680, BESB_044890, BESB_011170
Structural constituent of ribosome: BESB_086430, BESB_086520, BESB_030300, BESB_012560, BESB_023830, BESB_014270, BESB_020720, BESB_082530, BESB_029270, BESB_069510, BESB_012540, BESB_013120, BESB_067470, BESB_063010, BESB_038760, BESB_047760, BESB_054620, BESB_046030, BESB_039620, BESB_046680, BESB_044890, BESB_011170
Structural constituent of ribosome: BESB_086430, BESB_030300, BESB_012560, BESB_023830, BESB_014270, BESB_082530, BESB_029270, BESB_069510, BESB_012540, BESB_013120, BESB_067470, BESB_038760, BESB_054620, BESB_046030, BESB_039620, BESB_044890, BESB_011170
Mixed, incl. Small ribosomal subunit, and L28p-like: BESB_086430, BESB_023830, BESB_082530, BESB_029270, BESB_069510, BESB_067470, BESB_038760, BESB_054620, BESB_046030, BESB_039620, BESB_044890, BESB_011170
Mixed, incl. L28p-like, and Ribosomal protein S8: BESB_023830, BESB_029270, BESB_067470, BESB_054620, BESB_046030, BESB_044890, BESB_011170
Mixed, incl. Ribosomal protein L17, and Ribosomal protein L7/L12: BESB_086520, BESB_020720, BESB_063010, BESB_047760, BESB_046680
Organellar ribosome, and Structural constituent of ribosome: BESB_020800, BESB_082770, BESB_042060, BESB_086340, BESB_078610, BESB_027880, BESB_022580, BESB_022590, BESB_013820, BESB_068070, BESB_055560, BESB_065640, BESB_067690, BESB_074520, BESB_074920, BESB_059630, BESB_061230, BESB_049860, BESB_000570, BESB_040320
Mixed, incl. Organellar ribosome, and Ribosomal protein S2: BESB_020800, BESB_082770, BESB_042060, BESB_086340, BESB_027880, BESB_068070, BESB_055560, BESB_065640, BESB_074520, BESB_074920, BESB_061230, BESB_000570
Organellar ribosome, and Ribosomal L27 protein: BESB_020800, BESB_082770, BESB_068070, BESB_055560, BESB_074520, BESB_061230, BESB_000570
Mixed, incl. Ribosomal protein S2, and Ribosomal protein S3, C-terminal: BESB_042060, BESB_086340, BESB_027880, BESB_065640, BESB_074920
Mixed, incl. Ribosomal protein S17, and GDP-L-fucose metabolic process: BESB_078610, BESB_022590, BESB_067690, BESB_059630, BESB_040320
Mixed, incl. L21-like superfamily, and Ribosomal protein L7/L12: BESB_086400, BESB_021290, BESB_082880, BESB_028570, BESB_015190
7S RNA binding: BESB_030030, BESB_074100, BESB_076410, BESB_067370, BESB_084090, BESB_036880
Formation of cytoplasmic translation initiation complex, and Recycling of eIF2:GDP: BESB_029030, BESB_030530, BESB_025990, BESB_026030, BESB_032610, BESB_016370, BESB_013660, BESB_077820, BESB_067810, BESB_074070, BESB_020240, BESB_016080, BESB_015260, BESB_062610, BESB_054050, BESB_074220, BESB_069290, BESB_058740, BESB_002000, BESB_007160, BESB_043650, BESB_044240, BESB_037010, BESB_038610, BESB_004240, BESB_007320, BESB_007940
Formation of cytoplasmic translation initiation complex: BESB_029030, BESB_025990, BESB_026030, BESB_013660, BESB_067810, BESB_020240, BESB_016080, BESB_015260, BESB_062610, BESB_058740, BESB_002000, BESB_007160, BESB_038610, BESB_007320
Eukaryotic 43S preinitiation complex: BESB_029030, BESB_026030, BESB_020240, BESB_016080, BESB_062610, BESB_058740, BESB_002000, BESB_007160, BESB_007320
Recycling of eIF2:GDP: BESB_030530, BESB_016370, BESB_074070, BESB_054050, BESB_074220, BESB_069290, BESB_037010
Mixed, incl. Heparin binding, and Ribosomal protein L10e/L16: BESB_021200, BESB_071800, BESB_022920, BESB_081890, BESB_069070
tRNA aminoacylation for protein translation, and Ankyrin repeat and BTB/POZ domain-containing protein 1-like: BESB_021500, BESB_024800, BESB_016230, BESB_022360, BESB_016120, BESB_028810, BESB_027280, BESB_030760, BESB_015890, BESB_071110, BESB_028650, BESB_066620, BESB_020630, BESB_067620, BESB_012750, BESB_012840, BESB_079670, BESB_056260, BESB_077470, BESB_049600, BESB_079680, BESB_069040, BESB_062880, BESB_067730, BESB_038570, BESB_062040, BESB_060190, BESB_054580, BESB_040120, BESB_057140, BESB_045850, BESB_038890, BESB_047720, BESB_037700, BESB_040410, BESB_040550, BESB_000290, BESB_008030, BESB_040900, BESB_003840
tRNA aminoacylation for protein translation: BESB_021500, BESB_024800, BESB_016230, BESB_022360, BESB_016120, BESB_028810, BESB_027280, BESB_030760, BESB_015890, BESB_071110, BESB_028650, BESB_066620, BESB_020630, BESB_012750, BESB_012840, BESB_056260, BESB_077470, BESB_049600, BESB_062880, BESB_067730, BESB_038570, BESB_062040, BESB_054580, BESB_040120, BESB_057140, BESB_045850, BESB_038890, BESB_047720, BESB_037700, BESB_040410, BESB_040550, BESB_000290, BESB_008030, BESB_003840
tRNA aminoacylation for protein translation: BESB_021500, BESB_024800, BESB_016230, BESB_022360, BESB_016120, BESB_028810, BESB_027280, BESB_030760, BESB_071110, BESB_028650, BESB_066620, BESB_020630, BESB_012750, BESB_012840, BESB_056260, BESB_077470, BESB_049600, BESB_062880, BESB_067730, BESB_038570, BESB_054580, BESB_040120, BESB_045850, BESB_038890, BESB_047720, BESB_037700, BESB_040410, BESB_000290, BESB_008030
tRNA Aminoacylation: BESB_021500, BESB_024800, BESB_016230, BESB_022360, BESB_027280, BESB_028650, BESB_066620, BESB_020630, BESB_012840, BESB_056260, BESB_049600, BESB_062880, BESB_067730, BESB_038570, BESB_045850, BESB_038890, BESB_047720, BESB_040410, BESB_000290, BESB_008030
Cytosolic tRNA aminoacylation, and Anticodon-binding domain of tRNA ligase: BESB_024800, BESB_016230, BESB_022360, BESB_027280, BESB_066620, BESB_049600, BESB_062880, BESB_045850, BESB_038890, BESB_040410, BESB_000290, BESB_008030
Cytosolic tRNA aminoacylation: BESB_024800, BESB_022360, BESB_062880, BESB_038890, BESB_040410, BESB_000290
Mixed, incl. MAP2K and MAPK activation, and Cellular response to peptide: BESB_052690, BESB_077900, BESB_073550, BESB_036640, BESB_048620, BESB_001520
phenylalanyl-tRNA aminoacylation, and Serine-tRNA ligase, type1: BESB_016120, BESB_028810, BESB_071110, BESB_054580, BESB_037700
Glutathione S-transferase, C-terminal domain superfamily, and Valine-tRNA ligase: BESB_067620, BESB_079680, BESB_069040, BESB_060190, BESB_040900
Small-subunit processome, and Exosome (RNase complex): BESB_026420, BESB_023570, BESB_030350, BESB_078050, BESB_016620, BESB_078020, BESB_074800, BESB_073610, BESB_026960, BESB_022420, BESB_066920, BESB_067520, BESB_018610, BESB_013690, BESB_013340, BESB_082420, BESB_084920, BESB_082310, BESB_051900, BESB_044200, BESB_084390, BESB_055860, BESB_056060, BESB_074130, BESB_071880, BESB_072880, BESB_065840, BESB_072890, BESB_073750, BESB_054450, BESB_036660, BESB_067090, BESB_072520, BESB_064580, BESB_074940, BESB_067460, BESB_065650, BESB_066430, BESB_058840, BESB_039470, BESB_061840, BESB_006090, BESB_056070, BESB_052910, BESB_044190, BESB_043940, BESB_009160, BESB_035800, BESB_037600, BESB_001970, BESB_005720, BESB_009150, BESB_008320, BESB_010220
Small-subunit processome, and Regulation of transcription by RNA polymerase I: BESB_026420, BESB_023570, BESB_016620, BESB_078020, BESB_074800, BESB_026960, BESB_022420, BESB_013690, BESB_013340, BESB_082420, BESB_051900, BESB_084390, BESB_055860, BESB_056060, BESB_074130, BESB_071880, BESB_072880, BESB_065840, BESB_072890, BESB_073750, BESB_054450, BESB_036660, BESB_072520, BESB_074940, BESB_067460, BESB_058840, BESB_039470, BESB_056070, BESB_052910, BESB_044190, BESB_043940, BESB_009160, BESB_035800, BESB_037600, BESB_001970, BESB_005720, BESB_009150, BESB_008320
Small-subunit processome, and Regulation of transcription by RNA polymerase I: BESB_023570, BESB_016620, BESB_078020, BESB_074800, BESB_026960, BESB_022420, BESB_013690, BESB_013340, BESB_082420, BESB_051900, BESB_084390, BESB_055860, BESB_056060, BESB_071880, BESB_072880, BESB_065840, BESB_072890, BESB_073750, BESB_054450, BESB_036660, BESB_072520, BESB_074940, BESB_058840, BESB_039470, BESB_056070, BESB_044190, BESB_043940, BESB_009160, BESB_035800, BESB_037600, BESB_001970, BESB_005720, BESB_008320
Small-subunit processome, and tRNA transport: BESB_023570, BESB_022420, BESB_013690, BESB_013340, BESB_051900, BESB_084390, BESB_055860, BESB_056060, BESB_071880, BESB_072880, BESB_065840, BESB_072890, BESB_054450, BESB_072520, BESB_074940, BESB_058840, BESB_039470, BESB_056070, BESB_044190, BESB_043940, BESB_009160, BESB_035800, BESB_037600, BESB_008320
Small-subunit processome, and Dip2/Utp12 Family: BESB_023570, BESB_013690, BESB_013340, BESB_051900, BESB_084390, BESB_055860, BESB_056060, BESB_072880, BESB_065840, BESB_072890, BESB_054450, BESB_072520, BESB_058840, BESB_056070, BESB_044190, BESB_009160, BESB_037600, BESB_008320
Small-subunit processome: BESB_013690, BESB_013340, BESB_051900, BESB_056060, BESB_072880, BESB_058840, BESB_056070, BESB_044190, BESB_037600, BESB_008320
Small-subunit processome: BESB_051900, BESB_056060, BESB_072880, BESB_056070, BESB_037600
Small-subunit processome: BESB_013690, BESB_013340, BESB_058840, BESB_044190, BESB_008320
Mixed, incl. Pwp2p-containing subcomplex of 90S preribosome, and Dip2/Utp12 Family: BESB_084390, BESB_065840, BESB_072890, BESB_054450, BESB_072520, BESB_009160
Maturation of SSU-rRNA from tricistronic rRNA transcript (SSU-rRNA, 5.8S rRNA, LSU-rRNA), and rRNA processing: BESB_016620, BESB_078020, BESB_074800, BESB_026960, BESB_001970
Exosome (RNase complex): BESB_030350, BESB_078050, BESB_073610, BESB_066920, BESB_067520, BESB_018610, BESB_084920, BESB_082310, BESB_044200, BESB_067090, BESB_065650, BESB_066430, BESB_061840, BESB_006090, BESB_010220
